A KEGG organism pathway
Organism: Mycolicibacterium goodii (Prokaryotes > Bacteria > Actinomycetota > Mycolicibacterium)
Projected from a reference pathway through KEGG orthologs, so not all of it need apply to this organism.

[Interactions and regulation (reference wiring, genes placed by orthology)]
- AFA91_08635 [nagZ] indirectly inhibits AFA91_21730 [blaI].
- AFA91_21730 [blaI] represses expression of AFA91_03200 [penP]/AFA91_26250 [penP].
- AFA91_03200 [penP]/AFA91_26250 [penP] inhibits beta-Lactam antibiotics.
- beta-Lactam antibiotics inhibits AFA91_18935 [ftsI].
- beta-Lactam antibiotics activates AFA91_21725 [blaR1].
- AFA91_21725 [blaR1] inhibits AFA91_21730 [blaI].

[Genes]
- AFA91_08635: beta-glucosidase [K01207; EC 3.2.1.52]
- AFA91_21725: Zn-dependent protease with chaperone function [K02172]
- AFA91_21730: transcriptional regulator [K02171]
- AFA91_03200: beta-lactamase [K17836; EC 3.5.2.6]
- AFA91_26250: beta-lactamase [K17836; EC 3.5.2.6]
- AFA91_18935: cell division protein FtsI [K03587; EC 3.4.16.4]

This pathway is beta-Lactam resistance - Mycolicibacterium goodii.
KEGG pathway mgo01501
Class: Human Diseases > Drug resistance: antimicrobial

[Modules complete in this genome]
- beta-Lactam resistance, Bla system (M00627)
